Regulon: LHY targets
Species: Arabidopsis thaliana
Database: PlantRegMap
Transcription factor gene: AT1G01060

Targets from ChIP-seq or literature (11):
GBSS1, GRP7, FT, PCL1, PRR7, ELF4, GI, CRY2, TOC1, CO, PRR9
